# Nucleotide excision repair - Glutamicibacter mishrai
KEGG pathway gmi03420
Organism: Glutamicibacter mishrai (Prokaryotes > Bacteria > Actinomycetota > Glutamicibacter)
The steps and any description are KEGG's general ones. This genome's genes are matched to them by orthology.
Only part of this genome's gene assignments is listed here.
Class: Genetic Information Processing > Replication and repair

Genes:
  ligA (NMP99_04850): NAD-dependent DNA ligase LigA [K01972; EC 6.5.1.2]
  polA (NMP99_09970): DNA polymerase I [K02335; EC 2.7.7.7]
  pcrA (NMP99_03520): DNA helicase PcrA [K03657; EC 5.6.2.4]
  NMP99_10900: ATP-dependent DNA helicase UvrD2 [K03657; EC 5.6.2.4]
  NMP99_10915: ATP-dependent helicase [K03657; EC 5.6.2.4]
  uvrA (NMP99_09855): excinuclease ABC subunit UvrA [K03701]
  uvrB (NMP99_09920): excinuclease ABC subunit B [K03702]
  uvrC (NMP99_09840): excinuclease ABC subunit C [K03703]
  mfd (NMP99_04700): transcription-repair coupling factor [K03723; EC 5.6.2.4]
